DNA replication in Caballeronia cordobensis

Class: Genetic information processing. Proteins placed by automatic annotation (unreviewed entries).

Member: ribonucleoside-diphosphate reductase (EC 1.17.4.1). Genes: AWB70_05833 (A0A158J387), AWB70_05830 (A0A158J4X2)
  a 2'-deoxyribonucleoside 5'-diphosphate + [thioredoxin]-disulfide + H2O = a ribonucleoside 5'-diphosphate + [thioredoxin]-dithiol [RHEA:23252]
